KBase model GCF_000009965.1: Fatty Acid Degradation
Organism: Thermococcus kodakarensis KOD1
4 reactions.
The model file names no subsystems; reactions are grouped by the subsystem or pathway that their identifiers have in BiGG, VMH, KEGG or MetaCyc, so a group may be only a fragment of its pathway.

1. Fatty acid oxidation (double bond on odd num. carbon), peroxisomal
   7 NADH + 8 Acetyl-CoA + 6 H2O2 + 8 H+ => 7 H2O + 7 NAD + 6 O2 + 7 CoA + Hexadecenoyl-CoA  (cytosol)

2. Fatty acid oxidation (double bond on odd num. carbon), peroxisomal
   6 NADH + 7 Acetyl-CoA + 5 H2O2 + 7 H+ => 6 H2O + 6 NAD + 5 O2 + 6 CoA + Tetradecenoyl-CoA  (cytosol)

3. Acetyl-CoA:acetyl-CoA C-acetyltransferase, EC 2.3.1.9
   2 Acetyl-CoA => CoA + Acetoacetyl-CoA  (cytosol)

4. Fatty acid oxidation (double bond on odd num. carbon), peroxisomal
   8 NADH + 9 Acetyl-CoA + 7 H2O2 + 9 H+ => 8 H2O + 8 NAD + 7 O2 + 8 CoA + Octadecenoyl-CoA  (cytosol)